MapMan bin: Cell cycle organisation > mitosis and meiosis > sister chromatid separation > cohesin regulator complex > mitotic-specific Kleisin-type component SCC1
Species: Lotus japonicus
Database: MapMan bin assignment (PLAZA 5.0)
Identifier: 13.3.4.1.3
Parent bin: Cell cycle organisation > mitosis and meiosis > sister chromatid separation > cohesin regulator complex

Genes assigned to this bin (3):
- Lj1g0014933
- Lj1g0022047
- Lj3g0027015
